Lipoprotein biosynthesis (signal peptide cleavage) in Achromobacter anxifer

Class: Protein modification. Proteins placed by automatic annotation (unreviewed entries).

Other members. Genes: lspA (LMG26858_05555, A0A6S7ESH4)
